One carbon pool by folate - Vibrio aestuarianus 08_114_4T3
KEGG pathway vaes00670
Organism: Vibrio aestuarianus 08_114_4T3 (Prokaryotes > Bacteria > other Gammaproteobacteria > Vibrionales)
Projected from a reference pathway through KEGG orthologs, so not all of it need apply to this organism.
Only part of this genome's gene assignments is listed here.
Class: Metabolism > Metabolism of cofactors and vitamins

## Reactions
- L-Methionine => S-Adenosyl-L-methionine. Orthophosphate + Diphosphate + S-Adenosyl-L-methionine <=> ATP + L-Methionine + H2O (R00177, EC 2.5.1.6). Catalysed by S-adenosylmethionine synthetase: metK (MCL31_04965).
- Tetrahydrofolate <=> 5,10-Methylenetetrahydrofolate. [Protein]-S8-aminomethyldihydrolipoyllysine + Tetrahydrofolate <=> Dihydrolipoylprotein + 5,10-Methylenetetrahydrofolate + Ammonia (R04125, EC 2.1.2.10). Catalysed by glycine cleavage system T protein (aminomethyltransferase): gcvT (MCL31_18575).
- 5,10-Methenyltetrahydrofolate => Folinic acid. Folinic acid <=> 5,10-Methenyltetrahydrofolate + H2O (R02300, EC 2.1.2.10). Catalysed by glycine cleavage system T protein (aminomethyltransferase): gcvT.
- 10-Formyltetrahydrofolate => Tetrahydrofolate. 10-Formyltetrahydrofolate + H2O <=> Formate + Tetrahydrofolate (R00944, EC 3.5.1.10). Catalysed by formyltetrahydrofolate deformylase: purU (MCL31_01965).
- 10-Formyltetrahydrofolate <=> Tetrahydrofolate. 10-Formyltetrahydrofolate + 1-(5'-Phosphoribosyl)-5-amino-4-imidazolecarboxamide <=> Tetrahydrofolate + 1-(5'-Phosphoribosyl)-5-formamido-4-imidazolecarboxamide (R04560, EC 2.1.2.3). Catalysed by phosphoribosylaminoimidazolecarboxamide formyltransferase / IMP cyclohydrolase: purH (MCL31_08020).
